Clusters of the STRING functional association network
Organism: Trifolium pratense
Each line gives the genes, then the name.

L195_g049882, L195_g058258, L195_g058490, L195_g058831, L195_g052264, L195_g053659, L195_g030687, L195_g036096, L195_g036145, L195_g036588, L195_g036697, L195_g039173, L195_g039197, L195_g042160, L195_g017487, L195_g000773, L195_g001048, L195_g003545, L195_g006982, L195_g008591, L195_g009693, L195_g012074, L195_g014148 -> Mostly uncharacterized, incl. Regulation of Rab protein signal transduction, and Acetylesterase activity
L195_g049882, L195_g058258, L195_g058490, L195_g058831, L195_g052264, L195_g053659, L195_g036096, L195_g036145, L195_g036588, L195_g036697, L195_g039173, L195_g039197, L195_g001048, L195_g003545, L195_g006982, L195_g012074, L195_g014148 -> Mostly uncharacterized, incl. Regulation of Rab protein signal transduction, and Acetylesterase activity
L195_g049882, L195_g058490, L195_g058831, L195_g036096, L195_g036145, L195_g036588, L195_g036697, L195_g039173, L195_g039197, L195_g001048, L195_g012074 -> Mostly uncharacterized, incl. Acetylesterase activity, and Floricaula/leafy, DNA-binding C-terminal domain
L195_g049882, L195_g058831, L195_g036145, L195_g036697, L195_g039197, L195_g012074 -> Mixed, incl. Acetylesterase activity, and Floricaula/leafy, DNA-binding C-terminal domain
L195_g028412, L195_g030164, L195_g041984, L195_g003838, L195_g013629 -> Mixed, incl. Brix domain, and UPF0113, PUA domain
L195_g030687, L195_g042160, L195_g017487, L195_g000773, L195_g009693 -> Mixed, incl. ATPase ARIP4-like, and rDNA protrusion
L195_g031461, L195_g042136, L195_g019073, L195_g002605, L195_g004064, L195_g004445 -> Mixed, incl. SAM domain (Sterile alpha motif), and Protein PSK SIMULATOR
L195_g049049, L195_g029160, L195_g030711, L195_g030735, dynamin-2B, L195_g034120, L195_g043853, L195_g018417, L195_g022064, L195_g025747, dynamin-2B-2, L195_g001015, L195_g002755, L195_g003449, L195_g004727, L195_g006854, L195_g008362, L195_g009190, L195_g010939, dynamin-2B-3, dynamin-2B-4, L195_g013651 -> Mostly uncharacterized, incl. EF hand, and Dynamin, GTPase region, conserved site
L195_g049049, L195_g029160, L195_g030711, L195_g030735, dynamin-2B, L195_g034120, L195_g018417, L195_g003449, L195_g004727, L195_g010939, L195_g013651 -> Mixed, incl. EF hand, and DENN (AEX-3) domain
L195_g049049, L195_g030711, dynamin-2B, L195_g003449, L195_g010939 -> Mixed, incl. Protein localization to cell cortex, and EF hand
L195_g043853, dynamin-2B-2, L195_g002755, L195_g009190, dynamin-2B-4 -> Mixed, incl. Dynamin central region, and Tripeptidyl-peptidase activity
L195_g048790, L195_g028123, L195_g028368, L195_g028390, L195_g028652, L195_g034383, L195_g036085, L195_g037625, L195_g041902, L195_g044751, L195_g017874, L195_g022668, L195_g023845, L195_g023886, L195_g024975, L195_g026722, L195_g000908, L195_g001120, L195_g001295, L195_g001412, L195_g002306, L195_g002873, L195_g002874, L195_g002956, L195_g003150, L195_g003915, L195_g004371, L195_g004486, L195_g004824, L195_g001288, L195_g005278, L195_g005326, L195_g005523, L195_g006430, L195_g006598, L195_g007049, L195_g007048, L195_g007217, L195_g007849, L195_g008785, L195_g011440, L195_g011794, L195_g013086 -> Mixed, incl. Transcription facto Tfc3-like, and Nuclear membrane organization
L195_g048790, L195_g028123, L195_g028368, L195_g028390, L195_g028652, L195_g034383, L195_g036085, L195_g041902, L195_g022668, L195_g023845, L195_g023886, L195_g000908, L195_g001120, L195_g001295, L195_g001412, L195_g002306, L195_g002956, L195_g003150, L195_g004371, L195_g004824, L195_g001288, L195_g005278, L195_g005326, L195_g006430, L195_g006598, L195_g007049, L195_g007048, L195_g008785, L195_g011440, L195_g011794, L195_g013086 -> Mostly uncharacterized, incl. Nuclear membrane organization, and Calmodulin binding protein PICBP-like
L195_g048790, L195_g028123, L195_g028368, L195_g028390, L195_g034383, L195_g036085, L195_g041902, L195_g022668, L195_g023845, L195_g023886, L195_g000908, L195_g001120, L195_g001412, L195_g002306, L195_g003150, L195_g004371, L195_g004824, L195_g001288, L195_g005278, L195_g005326, L195_g006430, L195_g007049, L195_g007048, L195_g008785, L195_g011440, L195_g011794 -> Mostly uncharacterized, incl. Nuclear membrane organization, and Calmodulin binding protein PICBP-like
L195_g048790, L195_g028368, L195_g028390, L195_g034383, L195_g036085, L195_g041902, L195_g022668, L195_g023886, L195_g001412, L195_g002306, L195_g003150, L195_g004371, L195_g004824, L195_g001288, L195_g005278, L195_g005326, L195_g006430, L195_g007049, L195_g008785, L195_g011440 -> Mixed, incl. Calmodulin binding protein PICBP-like, and Spatacsin
L195_g028368, L195_g041902, L195_g022668, L195_g003150, L195_g005278, L195_g005326, L195_g008785 -> Mixed, incl. mRNA cap binding complex, and Spatacsin
L195_g034383, L195_g036085, L195_g023886, L195_g002306, L195_g004371, L195_g004824, L195_g001288, L195_g006430, L195_g007049, L195_g011440 -> Mixed, incl. Calmodulin binding protein PICBP-like, and Small acidic protein family
L195_g036085, L195_g004824, L195_g006430, L195_g007049, L195_g011440 -> Mixed, incl. Calmodulin binding protein PICBP-like, and Protein SWEETIE
L195_g028123, L195_g023845, L195_g000908, L195_g001120, L195_g007048, L195_g011794 -> Mixed, incl. Nuclear membrane organization, and Transforming growth factor beta regulator 1
L195_g028652, L195_g001295, L195_g002956, L195_g006598, L195_g013086 -> Mixed, incl. SPOC domain, and Negative regulation of DNA endoreduplication
L195_g037625, L195_g044751, L195_g017874, L195_g024975, L195_g026722, L195_g002873, L195_g002874, L195_g003915, L195_g004486, L195_g005523, L195_g007217, L195_g007849 -> Mixed, incl. Transcription facto Tfc3-like, and Exocytic vesicle
L195_g037625, L195_g044751, L195_g024975, L195_g002873, L195_g002874, L195_g003915, L195_g007849 -> Transcription facto Tfc3-like
L195_g029694, L195_g029876, L195_g031765, L195_g031899, L195_g036881, L195_g039320, L195_g042140, L195_g042832, L195_g016399, L195_g016819, L195_g017385, L195_g017898, L195_g019357, L195_g000177, L195_g000524, L195_g001486, L195_g004361, L195_g004817, L195_g005747, L195_g005832, L195_g006423, L195_g009836, L195_g011019, L195_g012414, L195_g014685 -> Mixed, incl. WHIM1 domain, and Med25/PTOV1
L195_g031765, L195_g031899, L195_g036881, L195_g039320, L195_g042140, L195_g042832, L195_g017385, L195_g017898, L195_g019357, L195_g000177, L195_g004361, L195_g004817, L195_g011019, L195_g012414, L195_g014685 -> Mixed, incl. Med25/PTOV1, and FHA domain
L195_g031765, L195_g039320, L195_g042832, L195_g017385, L195_g017898, L195_g019357 -> Mixed, incl. Med25/PTOV1, and S-adenosyl-L-methionine transport
L195_g031899, L195_g036881, L195_g042140, L195_g004361, L195_g011019, L195_g014685 -> Mixed, incl. Med25/PTOV1, and FHA domain
L195_g029694, L195_g029876, L195_g016399, L195_g016819, L195_g006423 -> Mixed, incl. SPOC domain, and Protein virilizer
L195_g029620, membralin, L195_g016046, L195_g005982, L195_g009682 -> Mixed, incl. Hpc2-related domain, and Regulation of sterol biosynthetic process
L195_g048542, L195_g029903, L195_g031397, L195_g032782, L195_g037223, L195_g039297, L195_g042490, L195_g019345, L195_g020259, L195_g021473, L195_g001093, L195_g001445, L195_g001718, L195_g003152, L195_g005215, L195_g006012 -> Mostly uncharacterized, incl. Purine-rich negative regulatory element binding, and ASXL, HARE-HTH domain
L195_g032782, L195_g037223, L195_g039297, L195_g021473, L195_g001718, L195_g003152, L195_g006012 -> Mixed, incl. mRNA cap binding complex, and Autophagosome membrane
L195_g048542, L195_g029903, L195_g031397, L195_g001445, L195_g005215 -> Mixed, incl. ASXL, HARE-HTH domain, and Histone methyltransferase activity (H3-K36 specific)
L195_g041140, L195_g055125, L195_g030125, L195_g031218, L195_g036278, L195_g042013, L195_g043966, L195_g044035, L195_g044136, L195_g047005, L195_g015864, L195_g017100, L195_g017256, L195_g019927, L195_g020913, L195_g001920, L195_g002485, L195_g003621, L195_g005343, L195_g005793, L195_g012314, remorin-6, L195_g013643 -> Mostly uncharacterized, incl. Hs1pro-1, C-terminal, and Protein of unknown function DUF936, plant
L195_g030125, L195_g036278, L195_g044136, L195_g015864, L195_g017100, L195_g017256, L195_g001920, L195_g002485, L195_g005343, L195_g005793, L195_g012314, remorin-6, L195_g013643 -> Mixed, incl. Hs1pro-1, C-terminal, and Protein of unknown function DUF936, plant
L195_g044136, L195_g015864, L195_g017100, L195_g017256, L195_g001920, L195_g005343, L195_g012314 -> Mixed, incl. Hs1pro-1, C-terminal, and NusB family
L195_g046453, L195_g017705, L195_g019765, L195_g008734, L195_g012499 -> Mixed, incl. Mak16 protein, and BOP1NT (NUC169) domain
L195_g030125, L195_g036278, L195_g002485, L195_g005793, remorin-6, L195_g013643 -> Mixed, incl. GBF-interacting protein 1, N-terminal, and Protein of unknown function DUF936, plant
L195_g041140, L195_g055125, L195_g043966, L195_g044035, L195_g020913, L195_g003621 -> Mixed, incl. Serine/Arginine-related protein 53, and Protein insertion into membrane from inner side
L195_g058988, L195_g055390, L195_g030299, L195_g030852, L195_g033503, L195_g034405, L195_g039308, L195_g040638, L195_g040702, L195_g040721, L195_g017626, L195_g019298, L195_g020046, L195_g021489, L195_g024219, L195_g024381, L195_g026579, L195_g001784, L195_g003941, L195_g004318, L195_g004334, sacsin-8, L195_g010795, L195_g013422, L195_g014860 -> Mostly uncharacterized, incl. Ubiquitin system component CUE, and Branched-chain amino acid transmembrane transporter activity
L195_g055390, L195_g030299, L195_g033503, L195_g034405, L195_g039308, L195_g040638, L195_g040702, L195_g040721, L195_g017626, L195_g019298, L195_g020046, L195_g021489, L195_g024219, L195_g024381, L195_g001784, L195_g003941, L195_g004318, L195_g004334, L195_g010795, L195_g014860 -> Mixed, incl. Ubiquitin system component CUE, and Branched-chain amino acid transmembrane transporter activity
L195_g030299, L195_g033503, L195_g034405, L195_g039308, L195_g040638, L195_g040702, L195_g040721, L195_g017626, L195_g021489, L195_g024219, L195_g024381, L195_g001784, L195_g003941, L195_g010795 -> Mixed, incl. Ubiquitin system component CUE, and Branched-chain amino acid transmembrane transporter activity
